Organism: Niabella ginsenosidivorans. Proteins placed by automatic annotation (unreviewed entries).

Member: pyruvate, water dikinase (EC 2.7.9.2). Genes: A8C56_07475 (A0A1A9I2B4)
  pyruvate + ATP + H2O = phosphoenolpyruvate + AMP + phosphate + 2 H(+) [RHEA:11364]
Member: glucose-6-phosphate isomerase (EC 5.3.1.9). Genes: pgi (A8C56_10690, A0A1A9I2V4)
  alpha-D-glucose 6-phosphate = beta-D-fructose 6-phosphate [RHEA:11816]
Member: triose-phosphate isomerase (EC 5.3.1.1). Genes: tpiA (A8C56_06960, A0A1A9I229)
  D-glyceraldehyde 3-phosphate = dihydroxyacetone phosphate [RHEA:18585]
Member: phosphoenolpyruvate carboxykinase (ATP) (EC 4.1.1.49). Genes: pckA (A8C56_13540, A0A1A9I5B7)
  oxaloacetate + ATP = phosphoenolpyruvate + ADP + CO2 [RHEA:18617]

Pathway: gluconeogenesis (carbohydrate biosynthesis) in Niabella ginsenosidivorans.
